# Glutathione metabolism - Apilactobacillus kunkeei
KEGG pathway lku00480
Organism: Apilactobacillus kunkeei (Prokaryotes > Bacteria > Bacilli > Apilactobacillus)
The steps and any description are KEGG's general ones. This genome's genes are matched to them by orthology.
Class: Metabolism > Metabolism of other amino acids

Reactions:
* NADPH + Glutathione disulfide => NADP+ + Glutathione. 2 Glutathione + NADP+ <=> Glutathione disulfide + NADPH + H+ (R00115, EC 1.8.1.7). Catalysed by glutathione reductase (NADPH): APS55_02475, APS55_02480.
* Glutathione => Glutathione disulfide. Hydrogen peroxide + 2 Glutathione <=> Glutathione disulfide + 2 H2O (R00274, EC 1.11.1.9). Catalysed by glutathione peroxidase: APS55_06785.
* Cys-Gly => Glycine + L-Cysteine. Cys-Gly + H2O <=> L-Cysteine + Glycine (R00899, EC 3.4.11.2). Catalysed by aminopeptidase N: APS55_03400.
* R-S-Cysteinylglycine => S-Substituted L-cysteine + Glycine. R-S-Cysteinylglycine + H2O <=> S-Substituted L-cysteine + Glycine (R04951, EC 3.4.11.2). Catalysed by aminopeptidase N: APS55_03400.
* NADP+ => NADPH. 6-Phospho-D-gluconate + NADP+ <=> D-Ribulose 5-phosphate + CO2 + NADPH + H+ (R01528, EC 1.1.1.44). Catalysed by 6-phosphogluconate dehydrogenase: APS55_02330.
* NADP+ => NADPH. beta-D-Glucose 6-phosphate + NADP+ <=> D-Glucono-1,5-lactone 6-phosphate + NADPH + H+ (R02736, EC 1.1.1.363, 1.1.1.49). Catalysed by glucose-6-phosphate 1-dehydrogenase: APS55_02325.
